Organism: Arachis ipaensis
Source: PlantRegMap
Method: promoter scan with the factor's binding motif, no further support

Genes with the motif in their promoter (434):
Araip.01UWH, Araip.026GV, Araip.04ZQM, Araip.056SD, Araip.07S51, Araip.09GVV, Araip.09PL0, Araip.0B2YQ, Araip.0F5DW, Araip.0H886, Araip.0J2TC, Araip.0LD47, Araip.0MQ1C, Araip.0PV6K, Araip.0V06C, Araip.0X6EP, Araip.0YP2K, Araip.108G8, Araip.11T6F, Araip.12K6H, Araip.13K1T, Araip.13S1J, Araip.15KXD, Araip.18NYT, Araip.1A0QT,
Araip.1D5HT, Araip.1J1SV, Araip.1J80S, Araip.1JT8A, Araip.1NJ8N, Araip.1PE3B, Araip.21GC3, Araip.245BC, Araip.26QE5, Araip.270QR, Araip.29CN1, Araip.29WLV, Araip.2A9KZ, Araip.2C3I5, Araip.2ER8H, Araip.2HX98, Araip.2I121, Araip.2K3YY, Araip.2Q1YJ, Araip.2XK7V, Araip.2Z4HD, Araip.31342, Araip.32FLV, Araip.32JR1, Araip.34I8K,
Araip.35A20, Araip.365IL, Araip.3BT9V, Araip.3GI2V, Araip.3R95Z, Araip.3S2AJ, Araip.3UV4G, Araip.3VP76, Araip.401L9, Araip.422ZX, Araip.45YLQ, Araip.4A1JG, Araip.4B1V4, Araip.4I30J, Araip.4L8P6, Araip.4P28J, Araip.4P3M6, Araip.4ZW3T, Araip.51F0M, Araip.51LK9, Araip.520IQ, Araip.54GIS, Araip.55Y3Y, Araip.568BC, Araip.56IUG,
Araip.581AC, Araip.5E7AX, Araip.5G2AK, Araip.5L5MV, Araip.5L9X3, Araip.5TM9A, Araip.5V1E5, Araip.61NIT, Araip.628MR, Araip.645I6, Araip.66LH8, Araip.6B24B, Araip.6F48R, Araip.6FP75, Araip.6KV6D, Araip.6N3M4, Araip.6PN0N, Araip.6QJ4E, Araip.6ZT9G, Araip.70N1Z, Araip.72JTP, Araip.72QU0, Araip.72Z7N, Araip.74MV6, Araip.7611F,
Araip.7F9M1, Araip.7IR4A, Araip.7N79S, Araip.7X4IG, Araip.7ZG9K, Araip.80VZY, Araip.81N35, Araip.81R52, Araip.82BBE, Araip.82X0V, Araip.840F4, Araip.8CD8E, Araip.8E4K8, Araip.8E760, Araip.8EF1H, Araip.8H5D9, Araip.8I5KC, Araip.8KH9W, Araip.8N9TN, Araip.8TU1J, Araip.8VL1E, Araip.9063F, Araip.90IB0, Araip.90K68, Araip.91WSG,
Araip.936A5, Araip.93FBI, Araip.95EPU, Araip.99QSK, Araip.9K2SY, Araip.9KH8W, Araip.9V0W5, Araip.9V28V, Araip.9Y2TL, Araip.9ZT6A, Araip.A0NJM, Araip.A1DLA, Araip.A1X9Q, Araip.A2JIE, Araip.A66TN, Araip.A9FLA, Araip.AA42A, Araip.AAF3X, Araip.AAM5W, Araip.AB8CC, Araip.ACB5V, Araip.ATI45, Araip.AVV3G, Araip.AW4VT, Araip.B06YF,
Araip.B2L07, Araip.B6F41, Araip.B845V, Araip.B89IP, Araip.B8KUK, Araip.B8P2B, Araip.B8XSH, Araip.B9QI2, Araip.BG5WL, Araip.BJZ5H, Araip.BLG54, Araip.C43LL, Araip.C56IQ, Araip.C56PS, Araip.C6CID, Araip.C9FAB, Araip.CCW4C, Araip.CDN9A, Araip.CJI78, Araip.CN5UC, Araip.CRK1V, Araip.CRZ51, Araip.CUS24, Araip.CV2LL, Araip.CVG02,
Araip.CX9E5, Araip.CY58T, Araip.D0QB6, Araip.D1WC5, Araip.D71PR, Araip.DF1A3, Araip.DG69I, Araip.DJ12J, Araip.DNU7T, Araip.DP7BX, Araip.DPD45, Araip.DWF6Z, Araip.E0V6R, Araip.E3314, Araip.E3E4E, Araip.E3USN, Araip.E56RB, Araip.E9Y5B, Araip.EA536, Araip.ECF7H, Araip.EEY9H, Araip.EL948, Araip.F2P89, Araip.F4TH9, Araip.F648R,
Araip.FBK18, Araip.FBY21, Araip.FG290, Araip.FIM7V, Araip.FL5QA, Araip.FMT5Z, Araip.FQ6PP, Araip.G1B00, Araip.G290P, Araip.G3H1T, Araip.G8BKX, Araip.GDB1C, Araip.GE9LQ, Araip.GE9LX, Araip.GI414, Araip.GL94T, Araip.GLA2R, Araip.GR90Y, Araip.GTG8K, Araip.GZ9Q8, Araip.H1RCV, Araip.H2S9T, Araip.H3SVF, Araip.H6FFP, Araip.HH4UQ,
Araip.HLU05, Araip.HNL72, Araip.HS5TZ, Araip.HW8E3, Araip.HX7MP, Araip.HXT1B, Araip.I1AKK, Araip.I4NKL, Araip.I57SM, Araip.IL0DK, Araip.IM56E, Araip.IN65G, Araip.IN9TE, Araip.J1CX1, Araip.J4MMW, Araip.J5068, Araip.J6ZJ6, Araip.J736G, Araip.JHF73, Araip.JJW3C, Araip.JL5A8, Araip.K1GZG, Araip.K25VA, Araip.K4KFU, Araip.K5E9Q,
Araip.KBA16, Araip.KIF1R, Araip.KRC7B, Araip.L05X9, Araip.L5XNA, Araip.L7HKB, Araip.L84Z6, Araip.L8NZD, Araip.LMH28, Araip.LPU2U, Araip.LR27W, Araip.LV1DA, Araip.M0JAE, Araip.M3YUK, Araip.M5LYU, Araip.M7KM2, Araip.M7WHP, Araip.M80H6, Araip.MBX1A, Araip.MJR9R, Araip.MLC5R, Araip.MM6Q1, Araip.MMV43, Araip.MQ9Y8, Araip.MS7L3,
Araip.N0K65, Araip.N253Z, Araip.N30SG, Araip.N3W37, Araip.N485E, Araip.N5JHA, Araip.N8JQ5, Araip.N9P1P, Araip.NI6W7, Araip.NR3WR, Araip.P0Q1G, Araip.P0TWG, Araip.P1YD2, Araip.P3Y90, Araip.P436H, Araip.P7GLW, Araip.P8TSH, Araip.PD9J4, Araip.PE2BT, Araip.PHT1P, Araip.PIX7S, Araip.PP1H0, Araip.PXP6Y, Araip.PYE1P, Araip.PZ23B,
Araip.Q0RIX, Araip.Q0YSD, Araip.Q1UCS, Araip.Q2ABJ, Araip.Q5G46, Araip.Q8342, Araip.Q8Q2H, Araip.Q8R71, Araip.QAX7R, Araip.QD7D7, Araip.QE1HM, Araip.QFM9W, Araip.QGC7Y, Araip.QIX9L, Araip.QJ4CJ, Araip.QPF12, Araip.QRV7L, Araip.QW4VR, Araip.R07X0, Araip.R3KJZ, Araip.R42E8, Araip.R6RE6, Araip.RF9Z4, Araip.RHA7H, Araip.RW074,
Araip.RX4PW, Araip.RXZ29, Araip.RY8B2, Araip.S1FR6, Araip.S41HQ, Araip.S4GSQ, Araip.S5VKB, Araip.S679T, Araip.S6QYA, Araip.S8BBE, Araip.SLY8F, Araip.SQ1RD, Araip.SQ4AB, Araip.SRB61, Araip.SS15E, Araip.SX3RK, Araip.T00B3, Araip.T0P1U, Araip.T7KDL, Araip.T7KQ2, Araip.T7V48, Araip.TA2HQ, Araip.TA9B3, Araip.TE0TX, Araip.TEC5C,
Araip.TJS96, Araip.TME8J, Araip.TUQ2Y, Araip.TV1Q2, Araip.U10U7, Araip.U1IEA, Araip.U2HVB, Araip.U473Y, Araip.U63G1, Araip.U7SCX, Araip.U7TFM, Araip.U8WD5, Araip.UDU9G, Araip.UEG3V, Araip.UF6J5, Araip.UI4ZB, Araip.UKK17, Araip.UP5D4, Araip.V0B0S, Araip.V13G3, Araip.V1AJW, Araip.V2XPU, Araip.V3H93, Araip.V8836, Araip.VD1RI,
Araip.VH4R2, Araip.VHL8X, Araip.VKM7L, Araip.VLY23, Araip.VT8FP, Araip.VV015, Araip.W694W, Araip.W69TP, Araip.W70I1, Araip.W9050, Araip.WB7ML, Araip.WCW0J, Araip.WH5T8, Araip.WNB2K, Araip.WTE4J, Araip.WXP6F, Araip.X0PQ9, Araip.X3PJD, Araip.X514E, Araip.X6TNY, Araip.X9UBM, Araip.XF7ED, Araip.XG7TN, Araip.XIU5A, Araip.XJI8M,
Araip.XP634, Araip.XT0QC, Araip.XUA6K, Araip.XV55P, Araip.XVR4R, Araip.Y0N1S, Araip.Y3IV9, Araip.Y508K, Araip.Y62E3, Araip.Y683M, Araip.Y7Q40, Araip.Y8TFN, Araip.YA74Z, Araip.YC9HS, Araip.YF7Q9, Araip.YK6CS, Araip.YQ21T, Araip.YR3F0, Araip.YT9K8, Araip.YW9ZR, Araip.Z37FU, Araip.Z3F8H, Araip.Z6DXT, Araip.Z8ZP8, Araip.Z9A08,
Araip.Z9CFM, Araip.Z9DD3, Araip.ZA1DN, Araip.ZE0AY, Araip.ZE4M6, Araip.ZES8J, Araip.ZF9XB, Araip.ZFA6I, Araip.ZS7TB

Regulon: Araip.Q0T25 targets
